Organism: Schrenkiella parvula
Source: MapMan bin assignment (PLAZA 5.0)

Genes assigned to this bin (1):
- Sp5g30140

MapMan bin: Cell cycle organisation > organelle division > plastid division > FtsZ ring placement > assembly factor (ARC3)
Identifier: 13.6.1.2.4
Parent bin: Cell cycle organisation > organelle division > plastid division > FtsZ ring placement
